Folate biosynthesis in Aliivibrio sp.
Subsystem of Aliivibrio_sp__A20_bc64__testmultiplegenomes_RAST_fbamodel_SEED_model (TheMEMOLab/SalmonMicrobialGenomeAtlas_SMGA), a genome-scale metabolic model of Aliivibrio sp.. It holds 14 reactions and 14 genes.
The model file names no subsystems; reactions are grouped by the subsystem or pathway that their identifiers have in BiGG, VMH, KEGG or MetaCyc, so a group may be only a fragment of its pathway.

- NADH + H+ + Dihydrobiopterin ⇌ NAD + Tetrahydrobiopterin in the cytosol_0. 5 6 7 8 tetrahydrobiopterin NAD plus oxidoreductase (EC 1.5.1.34, 1.6.99.7), encoded by Aliivibrio_sp._A20_bc64__testmultiplegenomes.RAST.CDS.3295 or Aliivibrio_sp._A20_bc64__testmultiplegenomes.RAST.CDS.4086.
- NADPH + H+ + Dihydrobiopterin ⇌ NADP + Tetrahydrobiopterin in the cytosol_0. 5 6 7 8 tetrahydrobiopterin NADP plus oxidoreductase (EC 1.5.1.34), encoded by Aliivibrio_sp._A20_bc64__testmultiplegenomes.RAST.CDS.4086 or Aliivibrio_sp._A20_bc64__testmultiplegenomes.RAST.CDS.3295.
- L-Glutamine + Chorismate ⇌ L-Glutamate + ADC in the cytosol_0. chorismate:L-glutamine aminotransferase (EC 2.6.1.85), encoded by Aliivibrio_sp._A20_bc64__testmultiplegenomes.RAST.CDS.1013 or Aliivibrio_sp._A20_bc64__testmultiplegenomes.RAST.CDS.2228.
- ATP + L-Glutamate + Dihydropteroate → ADP + Phosphate + H+ + Dihydrofolate in the cytosol_0. 7,8-dihydropteroate:L-glutamate ligase (ADP-forming) (EC 6.3.2.12, 6.3.2.17), encoded by Aliivibrio_sp._A20_bc64__testmultiplegenomes.RAST.CDS.1607 and Aliivibrio_sp._A20_bc64__testmultiplegenomes.RAST.CDS.1607.
- ADC → Pyruvate + H+ + ABEE in the cytosol_0. 4-amino-4-deoxychorismate pyruvate-lyase (EC 4.1.3.38), encoded by Aliivibrio_sp._A20_bc64__testmultiplegenomes.RAST.CDS.1566.
- ABEE + 2-Amino-4-hydroxy-6-hydroxymethyl-7-8-dihydropteridinediphosphate → PPi + H+ + Dihydropteroate in the cytosol_0. 2 amino 4 hydroxy 6 hydroxymethyl 7 8 dihydropteridine diphosphate 4 aminobenzoate 2 amino 4 hydroxydihydropteridine 6 methenyltransferase (EC 2.5.1.15), encoded by Aliivibrio_sp._A20_bc64__testmultiplegenomes.RAST.CDS.254 or (Aliivibrio_sp._A20_bc64__testmultiplegenomes.RAST.CDS.315 or Aliivibrio_sp._A20_bc64__testmultiplegenomes.RAST.CDS.1054).
- ABEE + 6-hydroxymethyl dihydropterin ⇌ H2O + Dihydropteroate in the cytosol_0. 2 amino 4 hydroxy 6 hydroxymethyl 7 8 dihydropteridine 4 aminobenzoate 2 amino 4 hydroxydihydropteridine 6 methenyltransferase (EC 2.5.1.15), encoded by Aliivibrio_sp._A20_bc64__testmultiplegenomes.RAST.CDS.254 or (Aliivibrio_sp._A20_bc64__testmultiplegenomes.RAST.CDS.315 or Aliivibrio_sp._A20_bc64__testmultiplegenomes.RAST.CDS.1054).
- H2O + GTP → Formamidopyrimidine nucleoside triphosphate in the cytosol_0. GTP 8 9 hydrolase (EC 3.5.4.16), encoded by Aliivibrio_sp._A20_bc64__testmultiplegenomes.RAST.CDS.1699.
- H2O + Formamidopyrimidine nucleoside triphosphate ⇌ Formate + H+ + 2,5-Diaminopyrimidine nucleoside triphosphate in the cytosol_0. formamidopyrimidine nucleoside triphosphate amidohydrolase (EC 3.5.4.16), encoded by Aliivibrio_sp._A20_bc64__testmultiplegenomes.RAST.CDS.1699.
- 2,5-Diaminopyrimidine nucleoside triphosphate ⇌ 2,5-Diamino-6-(5'-triphosphoryl-3',4'-trihydroxy-2'-oxopentyl)- amino-4-oxopyrimidine in the cytosol_0. 2 5 Diaminopyrimidine nucleoside triphosphate mutase (EC 3.5.4.16), encoded by Aliivibrio_sp._A20_bc64__testmultiplegenomes.RAST.CDS.1699.
- 2,5-Diamino-6-(5'-triphosphoryl-3',4'-trihydroxy-2'-oxopentyl)- amino-4-oxopyrimidine → H2O + 7,8-Dihydroneopterin 3'-triphosphate in the cytosol_0. 2 Amino 4 hydroxy 6 erythro 1 2 3 trihydroxypropyl dihydropteridine triphosphate hydrolase (EC 3.5.4.16), encoded by Aliivibrio_sp._A20_bc64__testmultiplegenomes.RAST.CDS.2605 or Aliivibrio_sp._A20_bc64__testmultiplegenomes.RAST.CDS.1699.
- 3 H2O + 7,8-Dihydroneopterin 3'-triphosphate → 3 Phosphate + 3 H+ + Dihydroneopterin in the cytosol_0. 2 Amino 4 hydroxy 6 erythro 1 2 3 trihydroxypropyl dihydropteridine triphosphate phosphohydrolase alkaline optimum (EC 3.1.3.1), encoded by Aliivibrio_sp._A20_bc64__testmultiplegenomes.RAST.CDS.2318 or Aliivibrio_sp._A20_bc64__testmultiplegenomes.RAST.CDS.1923.
- Dihydroneopterin ⇌ Glycolaldehyde + 6-hydroxymethyl dihydropterin in the cytosol_0. 2 amino 4 hydroxy 6 D erythro 1 2 3 trihydroxypropyl 7 8 dihydropteridine glycolaldehyde lyase (EC 4.1.2.25), encoded by Aliivibrio_sp._A20_bc64__testmultiplegenomes.RAST.CDS.1053.
- ATP + 6-hydroxymethyl dihydropterin → AMP + H+ + 2-Amino-4-hydroxy-6-hydroxymethyl-7-8-dihydropteridinediphosphate in the cytosol_0. ATP 2 amino 4 hydroxy 6 hydroxymethyl 7 8 dihydropteridine 6 pyrophosphotransferase (EC 2.7.6.3), encoded by Aliivibrio_sp._A20_bc64__testmultiplegenomes.RAST.CDS.315 or Aliivibrio_sp._A20_bc64__testmultiplegenomes.RAST.CDS.1054.

Genes: Aliivibrio_sp._A20_bc64__testmultiplegenomes.RAST.CDS.254, Aliivibrio_sp._A20_bc64__testmultiplegenomes.RAST.CDS.315, Aliivibrio_sp._A20_bc64__testmultiplegenomes.RAST.CDS.1054, Aliivibrio_sp._A20_bc64__testmultiplegenomes.RAST.CDS.1053, Aliivibrio_sp._A20_bc64__testmultiplegenomes.RAST.CDS.2605, Aliivibrio_sp._A20_bc64__testmultiplegenomes.RAST.CDS.1699, Aliivibrio_sp._A20_bc64__testmultiplegenomes.RAST.CDS.2318, Aliivibrio_sp._A20_bc64__testmultiplegenomes.RAST.CDS.1923, Aliivibrio_sp._A20_bc64__testmultiplegenomes.RAST.CDS.3295, Aliivibrio_sp._A20_bc64__testmultiplegenomes.RAST.CDS.4086, Aliivibrio_sp._A20_bc64__testmultiplegenomes.RAST.CDS.1566, Aliivibrio_sp._A20_bc64__testmultiplegenomes.RAST.CDS.1013, Aliivibrio_sp._A20_bc64__testmultiplegenomes.RAST.CDS.2228, Aliivibrio_sp._A20_bc64__testmultiplegenomes.RAST.CDS.1607